Clusters of the STRING functional association network
Organism: Citrobacter koseri ATCC BAA-895
Each line gives the genes, then the name.

rplT, infA, rplL, rplJ, rplA, rplK, rpsB, rplI, rpsR, rpsF, rplS, rpsP, rpsO, rpmA, rpsI, rplM, rplQ, rpoA, rpsD, rpsM, rplO, rpmD, rpsE, rplR, rplF, rpsH, rpsN, rplE, rplX, rplN, rpsQ, rpmC, rplP, rpsC, rplV, rpsS, rplB, rplW, rplD, rplC, rpsJ, fusA, rpsG -> Ribosomal protein
rplT, rplL, rplJ, rplA, rplK, rpsR, rpsF, rplS, rpsP, rpsO, rpmA, rpsI, rplM, rplQ, rplO, rpmD, rplR, rplF, rplE, rplX, rplN, rpmC, rplP, rplV, rplB, rplW, rplC, fusA -> Ribosomal protein
ilvN, ilvB, ilvG, ilvM, ilvE, ilvD, ilvA, ilvC, grcA, maeB, dld, pyk, CKO_RS05085, ldhA, aldA, ldh, pflB, pflA, poxB, CKO_RS09670, CKO_RS09675, CKO_RS13000, CKO_RS13005, ilvI, leuA, leuB, leuC, leuD, CKO_RS14615, CKO_RS14620, CKO_RS16455 -> Mixed, incl. Branched-chain amino acid metabolic process, and Glycine radical
ilvN, ilvB, ilvG, ilvM, ilvE, ilvD, ilvA, ilvC, maeB, dld, pyk, CKO_RS05085, ldhA, aldA, ldh, poxB, ilvI, leuA, leuB, leuC, leuD, CKO_RS16455, pflB -> Branched-chain amino acid metabolic process, and Malate metabolic process
ilvN, ilvB, ilvG, ilvM, ilvE, ilvD, ilvA, ilvC, CKO_RS05085, ilvI, leuA, leuB, leuC, leuD -> Branched-chain amino acid metabolic process
ilvN, ilvB, ilvC, CKO_RS05085, ilvI -> Valine metabolic process
rplJ, rplA, rplO, rpmD, rplR, rplF, rplE, rplX, rplN, rpmC, rplP, rplV, rplB, rplW, rplC, fusA -> Large ribosomal subunit, and rRNA-binding
ilvG, ilvM, ilvE, ilvD, ilvA -> Isoleucine metabolic process
rplJ, rplA, rplO, rpmD, rplR, rplF, rplX, rpmC, rplV, rplW, rplC -> Large ribosomal subunit, and rRNA-binding
maeB, pyk, ldhA, ldh, poxB -> Malate metabolic process, and Pyruvate kinase
rplO, rpmD, rplR, rplF, rplV, rplC -> Large ribosomal subunit, and Methylation
grcA, pflB, pflA, CKO_RS09670, CKO_RS09675, CKO_RS13000, CKO_RS13005 -> Glycine radical, and Glycyl-radical enzyme activating activity
fadA, fadB, fadI, fadJ, CKO_RS02410, clbD, clbF, fadE, CKO_RS14270, fixX, CKO_RS14280, CKO_RS14285, fixA, CKO_03342, caiT, caiA, caiB, caiC, caiD, CKO_03650, CKO_RS15605, nsrR, CKO_03655, CKO_RS17640, CKO_RS17645, CKO_RS17655, CKO_RS17660, CKO_RS18025, CKO_RS19125 -> Mixed, incl. Carnitine metabolic process, and Benzoate degradation
fadA, fadB, fadI, fadJ, CKO_RS02410, clbD, clbF, fadE, CKO_RS14270, fixX, CKO_RS14280, CKO_RS14285, fixA, caiA, caiB, caiC, caiD, CKO_RS17640, CKO_RS17645, CKO_RS17655, CKO_RS17660, CKO_RS18025, CKO_RS19125 -> Benzoate degradation, and Carnitine metabolic process
fadA, fadB, fadI, fadJ, CKO_RS02410, clbD, clbF, fadE, caiD, CKO_RS18025 -> Benzoate degradation, and Acyl-CoA dehydrogenase/oxidase, N-terminal
fadB, fadI, fadJ, fadE, CKO_RS18025 -> Lipid oxidation
CKO_RS14270, fixX, CKO_RS14280, CKO_RS14285, fixA, caiA, caiB, caiC, CKO_RS17640, CKO_RS17645 -> Carnitine metabolic process, and Ferredoxin-like, FixX
fixX, CKO_RS14280, CKO_RS14285, fixA, caiA -> Electron transfer flavoprotein domain, and Protein FixC-like
sad, yihU, CKO_RS17120, CKO_04005, glaH, lhgD, gabD, gabT, gabP, csiR, CKO_RS19795, CKO_RS20835 -> Mixed, incl. Gamma-aminobutyric acid metabolic process, and Lysine catabolic process
CKO_RS17120, CKO_04005, glaH, lhgD, gabP, csiR -> Mixed, incl. Lysine catabolic process, and Serine aminopeptidase, S33
sad, yihU, gabD, gabT, CKO_RS19795 -> Gamma-aminobutyric acid metabolic process
rplJ, rplA, rplX, rpmC, rplW -> Large ribosomal subunit, and KOW
mdtD, CKO_RS00430, CKO_00096, CKO_RS06725, ydiJ, pdhR, iclR, CKO_RS18110, CKO_04244, CKO_RS18115, CKO_RS18120, CKO_RS18125, lldP, lldR, lldD, trmL -> Mixed, incl. GntR, C-terminal, and Lactate metabolic process
ydiJ, CKO_RS18110, CKO_04244, CKO_RS18115, CKO_RS18120, CKO_RS18125, lldP, lldR, lldD, trmL -> Lactate metabolic process, and Lactate transport
ydiJ, CKO_RS18110, CKO_RS18115, CKO_RS18120, CKO_RS18125 -> LUD domain, and Lactate transport
yfhL, nuoA, nuoB, nuoC, nuoE, nuoF, nuoG, nuoH, nuoI, nuoJ, nuoK, nuoL, nuoM, nuoN, CKO_RS05430, CKO_RS05435, petA, nifJ, CKO_RS06205, fdhF, CKO_RS08995, hcr, aes, cyoA, cyoB, CKO_RS11625, CKO_RS11630, cyoE, CKO_RS11640, CKO_RS15475, CKO_RS15480, CKO_03800, hydN, hycI, CKO_RS17430, hycG, CKO_RS17440, hycE, CKO_RS17450, hycC, CKO_04079, hycB, hycA, CKO_RS21175, CKO_RS21430 -> Mixed, incl. Oxidoreduction-driven active transmembrane transporter activity, and 4Fe-4S ferredoxin, iron-sulphur binding, conserved site
yfhL, nuoA, nuoB, nuoC, nuoE, nuoF, nuoG, nuoH, nuoI, nuoJ, nuoK, nuoL, nuoM, nuoN, CKO_RS05430, CKO_RS05435, petA, nifJ, CKO_RS06205, CKO_RS08995, hcr, aes, cyoA, cyoB, CKO_RS11625, CKO_RS11630, cyoE, CKO_RS11640, CKO_RS21175 -> Oxidoreduction-driven active transmembrane transporter activity, and Ubiquinone
yfhL, nuoA, nuoB, nuoC, nuoE, nuoF, nuoG, nuoH, nuoI, nuoJ, nuoK, nuoL, nuoM, nuoN, CKO_RS05430, CKO_RS05435, petA, nifJ, CKO_RS21175 -> Quinone, and Ubiquinol-cytochrome-c reductase activity
nuoA, nuoB, nuoE, nuoF, nuoG, nuoH, nuoJ, nuoK, nuoL, nuoM, nuoN -> Quinone, and Proton-conducting membrane transporter
nuoA, nuoB, nuoH, nuoM, nuoN -> Ubiquinone
cyoA, cyoB, CKO_RS11625, CKO_RS11630, cyoE -> Cytochrome bo3 ubiquinol oxidase activity
rplE, rplN, rplP, rplB, fusA -> Large ribosomal subunit, and Elongation factor G C-terminus
CKO_03800, fdhF, hycI, CKO_RS17430, hycG, CKO_RS17440, hycE, CKO_RS17450, hycC, hycB, CKO_RS21430 -> Mixed, incl. Formate dehydrogenase complex, and NADH dehydrogenase
hycG, CKO_RS17440, hycE, CKO_RS17450, hycC -> NADH dehydrogenase (ubiquinone) activity, and NADH dehydrogenase
hypF, hypA, hypB, hypC, hypD, hypE, hybG, hybF, hybE, CKO_RS18710, hybC, hybB, hybA, hybO -> Protein maturation, and Oxidoreductase activity, acting on hydrogen as donor
hybG, hybF, hybE, CKO_RS18710, hybC, hybB, hybA, hybO -> Mixed, incl. Oxidoreductase activity, acting on hydrogen as donor, and HupF/HypC family
hypA, hypB, hypC, hypD, hypE -> GTPase complex, and ATPase complex
CKO_RS22760, CKO_04288, CKO_RS18290, CKO_RS18295, CKO_RS18300 -> Mixed, incl. succinate-CoA ligase complex, and succinate-CoA ligase activity
eutS, eutP, eutQ, eutT, eutM, eutN, CKO_RS01515, eutJ, eutG, eutH, eutA, eutB, eutC, eutL, eutK, fghA, pduW, pduV, pduU, pduT, CKO_RS03395, CKO_RS03400, pduP, pduO, CKO_RS03415, pduM, pduL, CKO_RS03430, pduJ, CKO_RS03440, CKO_RS03445, pduE, pduD, pduC, pduB, pduA, adhE, CKO_RS06220, CKO_RS06225, CKO_RS10860, fucO, ahr, rcnR, rcnA, CKO_RS18665, aldB, yiaY -> Bacterial microcompartment, and Naphthalene degradation
eutS, eutP, eutQ, eutT, eutM, eutN, eutJ, eutH, eutA, eutB, eutC, eutL, eutK, pduW, pduV, pduU, pduT, CKO_RS03395, CKO_RS03400, pduP, pduO, CKO_RS03415, pduM, pduL, CKO_RS03430, pduJ, CKO_RS03440, CKO_RS03445, pduE, pduD, pduC, pduB, pduA -> Bacterial microcompartment
